Tetrahydrofolylpolyglutamate biosynthesis in Cyanistes caeruleus

Class: Cofactor biosynthesis. Proteins placed by automatic annotation (unreviewed entries).

Member: tetrahydrofolate synthase (EC 6.3.2.17). Genes: FPGS (A0A8C0VW71)
  (6S)-5,6,7,8-tetrahydrofolyl-(gamma-L-Glu)(n) + L-glutamate + ATP = (6S)-5,6,7,8-tetrahydrofolyl-(gamma-L-Glu)(n+1) + ADP + phosphate + H(+) [RHEA:10580]
